Organism: Streptomyces ficellus. Proteins placed by automatic annotation (unreviewed entries).

Sub-pathway: L-threonine from L-aspartate
Step 1 of 5: aspartate kinase (EC 2.7.2.4). Genes: EIZ62_14885 (A0A6I6FP07)
  L-aspartate + ATP = 4-phospho-L-aspartate + ADP [RHEA:23776]
Step 2 of 5: aspartate-semialdehyde dehydrogenase (EC 1.2.1.11). Genes: asd (EIZ62_22030, A0A6I6FC33)
  L-aspartate 4-semialdehyde + phosphate + NADP(+) = 4-phospho-L-aspartate + NADPH + H(+) [RHEA:24284]
Step 3 of 5: homoserine dehydrogenase (EC 1.1.1.3). Genes: EIZ62_09860 (A0A6I6FHB8)
  L-homoserine + NAD(+) = L-aspartate 4-semialdehyde + NADH + H(+) [RHEA:15757]
  L-homoserine + NADP(+) = L-aspartate 4-semialdehyde + NADPH + H(+) [RHEA:15761]
Step 4 of 5: homoserine kinase (EC 2.7.1.39). Genes: thrB (EIZ62_09850, A0A6I6FPR5)
  L-homoserine + ATP = O-phospho-L-homoserine + ADP + H(+) [RHEA:13985]
Step 5 of 5: threonine synthase (EC 4.2.3.1). Genes: EIZ62_09855 (A0A6I6FC95)
  O-phospho-L-homoserine + H2O = L-threonine + phosphate [RHEA:10840]

Pathway: L-threonine biosynthesis (amino-acid biosynthesis) in Streptomyces ficellus.
